One subsystem of 280871.6 (emmamglass/ProbioticsAndWomensHealth), a genome-scale metabolic model of Mycolicibacterium llatzerense: 6 reactions and 7 genes.
The model file names no subsystems; reactions are grouped by the subsystem or pathway that their identifiers have in BiGG, VMH, KEGG or MetaCyc, so a group may be only a fragment of its pathway.
Identifiers like sdv:BN159_3154 are KEGG genes, often of other species, which seem to stand in for this genome's matching genes.

1. (+)-Epi-Isozizaene,Nadph:Oxygen Oxidoreductase (5S-Hydroxylating), EC 1.14.13.106
   epi-Isozizaene + NADPH + O2 + H+ ⇌ (5S)-Albaflavenol + H2O + NADP  (cytosol)
   Genes: sdv:BN159_3154 or sals:SLNWT_2071 or salf:SMD44_05800 or sky:D0C37_09630 or sfk:KY5_5349

2. (5S)-Albaflavenol,Nadph:Oxygen 5-Oxidoreductase, EC 1.14.13.106
   NADPH + O2 + H+ + (5S)-Albaflavenol ⇌ Albaflavenone + 2 H2O + NADP  (cytosol)
   Genes: sdv:BN159_3154 or sals:SLNWT_2071 or salf:SMD44_05800 or sky:D0C37_09630 or sfk:KY5_5349

3. (5R)-Albaflavenol,Nadph:Oxygen 5-Oxidoreductase, EC 1.14.13.106
   NADPH + O2 + H+ + (5R)-Albaflavenol ⇌ 2 H2O + NADP + Albaflavenone  (cytosol)
   Genes: sdv:BN159_3154 or sals:SLNWT_2071 or salf:SMD44_05800 or sky:D0C37_09630 or sfk:KY5_5349

4. (+)-Epi-Isozizaene,Nadph:Oxygen Oxidoreductase (5R-Hydroxylating), EC 1.14.13.106
   NADPH + O2 + H+ + epi-Isozizaene ⇌ (5R)-Albaflavenol + H2O + NADP  (cytosol)
   Genes: sdv:BN159_3154 or sals:SLNWT_2071 or salf:SMD44_05800 or sky:D0C37_09630 or sfk:KY5_5349

5. (2E,6E)-Farnesyl-Diphosphate Diphosphate-Lyase [(E)-Beta-Farnesene-Forming], EC 4.2.3.47
   Farnesyldiphosphate → beta-Farnesene + PPi + H+  (cytosol)
   Genes: sdv:BN159_3154 or sals:SLNWT_2071 or salf:SMD44_05800 or sky:D0C37_09630 or sfk:KY5_5349

6. Pentalenene,Nadph:Oxygen 13-Oxidoreductase, EC 1.14.13.133
   Pentalenene + 2 NADPH + 2 O2 + 2 H+ ⇌ (1R,3aR,5aS,8aR)-1,7,7-trimethyl-1,2,3,3a,5a,6,7,8-octahydrocyclopenta[c]pentalene-4-carbaldehyde + 3 H2O + 2 NADP  (cytosol)
   Genes: sma:SAVERM_2999 or sdv:BN159_1442

Subsystem: Sesquiterpenoid and triterpenoid biosynthesis